UMP biosynthesis via de novo pathway in Saccharicrinis fermentans DSM 9555 = JCM 21142

Class: Pyrimidine metabolism. Proteins placed by automatic annotation (unreviewed entries).

Sub-pathway: (S)-dihydroorotate from bicarbonate
Step 2 of 3: aspartate carbamoyltransferase (EC 2.1.3.2). Genes: pyrB (JCM21142_42047, W7Y6U0)
  carbamoyl phosphate + L-aspartate = N-carbamoyl-L-aspartate + phosphate + H(+) [RHEA:20013]

Sub-pathway: orotate from (S)-dihydroorotate (quinone route)
Step 1 of 1: dihydroorotate dehydrogenase (quinone) (EC 1.3.5.2). Genes: pyrD (JCM21142_31023, W7YIM2)
  (S)-dihydroorotate + a quinone = orotate + a quinol [RHEA:30187]

Sub-pathway: UMP from orotate
Step 1 of 2: orotate phosphoribosyltransferase (EC 2.4.2.10). Genes: pyrE (JCM21142_272, W7Y295)
  orotidine 5'-phosphate + diphosphate = orotate + 5-phospho-alpha-D-ribose 1-diphosphate [RHEA:10380]
Step 2 of 2: orotidine-5'-phosphate decarboxylase (EC 4.1.1.23). Genes: pyrF (JCM21142_104423, W7YDY3)
  orotidine 5'-phosphate + H(+) = UMP + CO2 [RHEA:11596]

Not placed at a step:
Member: dihydrouracil dehydrogenase (NAD(+)) (EC 1.3.1.1). Genes: JCM21142_3967 (W7Y433)
  5,6-dihydrouracil + NAD(+) = uracil + NADH + H(+) [RHEA:20189]
  5,6-dihydrothymine + NAD(+) = thymine + NADH + H(+) [RHEA:28791]
Other members. Genes: JCM21142_31143 (W7XW56), JCM21142_42056 (W7Y5K5), JCM21142_73065 (W7Y7Z7)
